Siroheme biosynthesis in Pseudobacteroides cellulosolvens ATCC 35603 = DSM 2933

Class: Porphyrin-containing compound metabolism. Proteins placed by automatic annotation (unreviewed entries).

Sub-pathway: sirohydrochlorin from precorrin-2
Step 1 of 1: precorrin-2 dehydrogenase (EC 1.3.1.76). Genes: Bccel_3290 (A0A0L6JQF3)
  precorrin-2 + NAD(+) = sirohydrochlorin + NADH + 2 H(+) [RHEA:15613]
